Phenylalanine metabolism - Sinirhodobacter sp. HNIBRBA609
KEGG pathway sinr00360
Organism: Sinirhodobacter sp. HNIBRBA609 (Prokaryotes > Bacteria > Alphaproteobacteria > Paenirhodobacter)
The steps and any description are KEGG's general ones. This genome's genes are matched to them by orthology.
Class: Metabolism > Amino acid metabolism

## Phenylacetate degradation, phenylaxetate => acetyl-CoA/succinyl-CoA (module M00878, partly present)
1. Phenylacetic acid => Phenylacetyl-CoA. ATP + Phenylacetic acid + CoA <=> AMP + Diphosphate + Phenylacetyl-CoA (R02539, EC 6.2.1.30). Catalysed by phenylacetate-CoA ligase: paaF (O5O51_03535).
2. Phenylacetyl-CoA => 2-(1,2-Epoxy-1,2-dihydrophenyl)acetyl-CoA. Phenylacetyl-CoA + Oxygen + NADPH + H+ <=> 2-(1,2-Epoxy-1,2-dihydrophenyl)acetyl-CoA + H2O + NADP+ (R09838, EC 1.14.13.149). Catalysed by ring-1,2-phenylacetyl-CoA epoxidase subunit PaaA: paaA (O5O51_03490); ring-1,2-phenylacetyl-CoA epoxidase subunit PaaB: paaB (O5O51_03495); ring-1,2-phenylacetyl-CoA epoxidase subunit PaaC: paaC (O5O51_03500); ring-1,2-phenylacetyl-CoA epoxidase subunit PaaD: paaJ (O5O51_03505); ring-1,2-phenylacetyl-CoA epoxidase subunit PaaE: paaK (O5O51_03510).
3. 2-(1,2-Epoxy-1,2-dihydrophenyl)acetyl-CoA <=> 2-Oxepin-2(3H)-ylideneacetyl-CoA (R09837, EC 5.3.3.18). Catalysed by 2-(1,2-epoxy-1,2-dihydrophenyl)acetyl-CoA isomerase: O5O51_01835, paaG (O5O51_03545).
4. 2-Oxepin-2(3H)-ylideneacetyl-CoA => 3-Oxo-5,6-dehydrosuberyl-CoA semialdehyde. 2-Oxepin-2(3H)-ylideneacetyl-CoA + H2O <=> 3-Oxo-5,6-dehydrosuberyl-CoA semialdehyde (R09836, EC 3.3.2.12). Catalysed by oxepin-CoA hydrolase / 3-oxo-5,6-dehydrosuberyl-CoA semialdehyde dehydrogenase: paaZ (O5O51_03520).
5. 3-Oxo-5,6-dehydrosuberyl-CoA semialdehyde => 3-Oxo-5,6-dehydrosuberyl-CoA. 3-Oxo-5,6-dehydrosuberyl-CoA semialdehyde + NADP+ + H2O <=> 3-Oxo-5,6-dehydrosuberyl-CoA + NADPH + H+ (R09820, EC 1.2.1.91). Catalysed by oxepin-CoA hydrolase / 3-oxo-5,6-dehydrosuberyl-CoA semialdehyde dehydrogenase: paaZ.
6. 3-Oxo-5,6-dehydrosuberyl-CoA => 5-Carboxy-2-pentenoyl-CoA. 3-Oxo-5,6-dehydrosuberyl-CoA + CoA <=> 5-Carboxy-2-pentenoyl-CoA + Acetyl-CoA (R09839, EC 2.3.1.223). Catalysed by 2-(1,2-epoxy-1,2-dihydrophenyl)acetyl-CoA isomerase: O5O51_01835, paaG.
7. 5-Carboxy-2-pentenoyl-CoA => (3S)-3-Hydroxyadipyl-CoA. Reaction R06942. No gene is listed for this step.
8. (3S)-3-Hydroxyadipyl-CoA => 3-Oxoadipyl-CoA. (3S)-3-Hydroxyadipyl-CoA + NAD+ <=> 3-Oxoadipyl-CoA + NADH + H+ (R06941, EC 1.1.1.157). Catalysed by 3-hydroxybutyryl-CoA dehydrogenase: O5O51_02615.
9. 3-Oxoadipyl-CoA => Succinyl-CoA. Reaction R00829. No gene is listed for this step.

## Further reactions
* trans-Cinnamate => cis-3-(3-Carboxyethenyl)-3,5-cyclohexadiene-1,2-diol. trans-Cinnamate + Oxygen + NADH + H+ <=> cis-3-(3-Carboxyethenyl)-3,5-cyclohexadiene-1,2-diol + NAD+ (R06783, EC 1.14.12.19). Catalysed by 3-phenylpropionate/trans-cinnamate dioxygenase ferredoxin reductase component: O5O51_02410.
* Phenylpropanoate => cis-3-(Carboxy-ethyl)-3,5-cyclo-hexadiene-1,2-diol. Phenylpropanoate + Oxygen + NADH + H+ <=> cis-3-(Carboxy-ethyl)-3,5-cyclo-hexadiene-1,2-diol + NAD+ (R06782, EC 1.14.12.19). Catalysed by 3-phenylpropionate/trans-cinnamate dioxygenase ferredoxin reductase component: O5O51_02410.
* Phenylacetyl-CoA => Phenylacetic acid. Phenylacetyl-CoA + H2O <=> Phenylacetic acid + CoA (R09840, EC 3.1.2.-). Catalysed by acyl-CoA thioesterase: paaI (O5O51_03540).
* Phenylpyruvate <=> L-Phenylalanine. L-Phenylalanine + 2-Oxoglutarate <=> Phenylpyruvate + L-Glutamate (R00694, EC 2.6.1.1, 2.6.1.9). Catalysed by aspartate aminotransferase: O5O51_09545; aspartate aminotransferase: O5O51_14405; histidinol-phosphate aminotransferase: O5O51_01925, hisC (O5O51_03595).
* D-Phenylalanine <=> Phenylpyruvate. D-Phenylalanine + 2-Oxoglutarate <=> Phenylpyruvate + D-Glutamate (R01582, EC 2.6.1.21). Catalysed by D-alanine transaminase: O5O51_01735.
* L-Phenylalanine => 2-Phenylacetamide. L-Phenylalanine + Oxygen <=> 2-Phenylacetamide + CO2 (R00698, EC 1.11.1.21). Catalysed by catalase-peroxidase: katG (O5O51_05745).
